Agmatine biosynthesis in Aquipseudomonas ullengensis

Class: Amine and polyamine biosynthesis. Proteins placed by automatic annotation (unreviewed entries).

Sub-pathway: agmatine from L-arginine
Step 1 of 1: arginine decarboxylase (EC 4.1.1.19). Genes: speA (H3H51_00100, A0A7W4Q856)
  L-arginine + H(+) = agmatine + CO2 [RHEA:17641]
